Glycolysis in Ancylobacter aquaticus

Class: Carbohydrate degradation. Proteins placed by automatic annotation (unreviewed entries).

Sub-pathway: D-glyceraldehyde 3-phosphate and glycerone phosphate from D-glucose
Step 2 of 4: glucose-6-phosphate isomerase (EC 5.3.1.9). Genes: pgi (EV667_2736, A0A4R1I4T5)
  alpha-D-glucose 6-phosphate = beta-D-fructose 6-phosphate [RHEA:11816]
Step 4 of 4: fructose-bisphosphate aldolase (EC 4.1.2.13). Genes: EV667_3927 (A0A4R1HMM5), EV667_1131 (A0A4V2PK47)
  beta-D-fructose 1,6-bisphosphate = D-glyceraldehyde 3-phosphate + dihydroxyacetone phosphate [RHEA:14729]

Sub-pathway: D-glyceraldehyde 3-phosphate from glycerone phosphate
Step 1 of 1: triose-phosphate isomerase (EC 5.3.1.1). Genes: tpiA (EV667_2457, A0A4R1I3A8)
  D-glyceraldehyde 3-phosphate = dihydroxyacetone phosphate [RHEA:18585]

Sub-pathway: pyruvate from D-glyceraldehyde 3-phosphate
Step 2 of 5: phosphoglycerate kinase (EC 2.7.2.3). Genes: pgk (EV667_3926, A0A4R1HLF3)
  (2R)-3-phosphoglycerate + ATP = (2R)-3-phospho-glyceroyl phosphate + ADP [RHEA:14801]
Step 3 of 5: phosphoglycerate mutase (2,3-diphosphoglycerate-dependent) (EC 5.4.2.11); phosphoglycerate mutase (2,3-diphosphoglycerate-independent) (EC 5.4.2.12). Genes: gpmA (EV667_0885, A0A4R1I9C0)
  (2R)-2-phosphoglycerate = (2R)-3-phosphoglycerate [RHEA:15901]
Step 4 of 5: phosphopyruvate hydratase (EC 4.2.1.11). Genes: eno (EV667_2445, A0A4R1I381)
  (2R)-2-phosphoglycerate = phosphoenolpyruvate + H2O [RHEA:10164]
Step 5 of 5: pyruvate kinase (EC 2.7.1.40). Genes: EV667_4387 (A0A4R1HC42)
  pyruvate + ATP = phosphoenolpyruvate + ADP + H(+) [RHEA:18157]
